A KEGG organism pathway
Organism: Manduca sexta (tobacco hornworm) (Eukaryotes > Animals > Insects > Lepidoptera)
Projected from a reference pathway through KEGG orthologs, so not all of it need apply to this organism.

## Reaction sequence 1
Step 1: Acetyl-[acyl-carrier protein] + Malonyl-[acyl-carrier protein] => Acetoacetyl-[acp]. Acetyl-[acyl-carrier protein] + Malonyl-[acyl-carrier protein] <=> Acetoacetyl-[acp] + CO2 + Acyl-carrier protein (R04355, EC 2.3.1.179, 2.3.1.85). Catalysed by fatty acid synthase, animal type: FASN1 (115451366), FASN3 (115441336), 115450916, 115450927, 115450926, 115444304, 115444306; 3-oxoacyl-[acyl-carrier-protein] synthase II: 115442343.
Step 2: Acetoacetyl-[acp] <=> (3R)-3-Hydroxybutanoyl-[acyl-carrier protein]. (3R)-3-Hydroxybutanoyl-[acyl-carrier protein] + NADP+ <=> Acetoacetyl-[acp] + NADPH + H+ (R04533, EC 2.3.1.85). Catalysed by fatty acid synthase, animal type: FASN1, FASN3, 115450916, 115450927, 115450926, 115444304, 115444306.
Step 3: (3R)-3-Hydroxybutanoyl-[acyl-carrier protein] <=> But-2-enoyl-[acyl-carrier protein]. (3R)-3-Hydroxybutanoyl-[acyl-carrier protein] <=> But-2-enoyl-[acyl-carrier protein] + H2O (R04428, EC 2.3.1.85). Catalysed by fatty acid synthase, animal type: FASN1, FASN3, 115450916, 115450927, 115450926, 115444304, 115444306.
Step 4: But-2-enoyl-[acyl-carrier protein] <=> Butyryl-[acp]. Butyryl-[acp] + NADP+ <=> But-2-enoyl-[acyl-carrier protein] + NADPH + H+ (R04430, EC 2.3.1.85, 1.3.1.-). Catalysed by fatty acid synthase, animal type: FASN1, FASN3, 115450916, 115450927, 115450926, 115444304, 115444306; mitochondrial enoyl-[acyl-carrier protein] reductase / trans-2-enoyl-CoA reductase: 115455812.
Step 5: Butyryl-[acp] + Malonyl-[acyl-carrier protein] => 3-Oxohexanoyl-[acp]. Butyryl-[acp] + Malonyl-[acyl-carrier protein] <=> 3-Oxohexanoyl-[acp] + CO2 + Acyl-carrier protein (R04952, EC 2.3.1.179, 2.3.1.85). Catalysed by fatty acid synthase, animal type: FASN1, FASN3, 115450916, 115450927, 115450926, 115444304, 115444306; 3-oxoacyl-[acyl-carrier-protein] synthase II: 115442343.
Step 6: 3-Oxohexanoyl-[acp] <=> (3R)-3-Hydroxyhexanoyl-[acyl-carrier protein]. (3R)-3-Hydroxyhexanoyl-[acyl-carrier protein] + NADP+ <=> 3-Oxohexanoyl-[acp] + NADPH + H+ (R04953, EC 2.3.1.85). Catalysed by fatty acid synthase, animal type: FASN1, FASN3, 115450916, 115450927, 115450926, 115444304, 115444306.
Step 7: (3R)-3-Hydroxyhexanoyl-[acyl-carrier protein] <=> trans-Hex-2-enoyl-[acp]. (3R)-3-Hydroxyhexanoyl-[acyl-carrier protein] <=> trans-Hex-2-enoyl-[acp] + H2O (R04954, EC 2.3.1.85). Catalysed by fatty acid synthase, animal type: FASN1, FASN3, 115450916, 115450927, 115450926, 115444304, 115444306.
Step 8: trans-Hex-2-enoyl-[acp] <=> Hexanoyl-[acp]. Hexanoyl-[acp] + NADP+ <=> trans-Hex-2-enoyl-[acp] + NADPH + H+ (R04956, EC 2.3.1.85, 1.3.1.-). Catalysed by fatty acid synthase, animal type: FASN1, FASN3, 115450916, 115450927, 115450926, 115444304, 115444306; mitochondrial enoyl-[acyl-carrier protein] reductase / trans-2-enoyl-CoA reductase: 115455812.
Step 9: Hexanoyl-[acp] + Malonyl-[acyl-carrier protein] => 3-Oxooctanoyl-[acp]. Hexanoyl-[acp] + Malonyl-[acyl-carrier protein] <=> 3-Oxooctanoyl-[acp] + CO2 + Acyl-carrier protein (R04957, EC 2.3.1.179, 2.3.1.85). Catalysed by fatty acid synthase, animal type: FASN1, FASN3, 115450916, 115450927, 115450926, 115444304, 115444306; 3-oxoacyl-[acyl-carrier-protein] synthase II: 115442343.
Step 10: 3-Oxooctanoyl-[acp] <=> (3R)-3-Hydroxyoctanoyl-[acyl-carrier protein]. (3R)-3-Hydroxyoctanoyl-[acyl-carrier protein] + NADP+ <=> 3-Oxooctanoyl-[acp] + NADPH + H+ (R04536, EC 2.3.1.85). Catalysed by fatty acid synthase, animal type: FASN1, FASN3, 115450916, 115450927, 115450926, 115444304, 115444306.
Step 11: (3R)-3-Hydroxyoctanoyl-[acyl-carrier protein] <=> trans-Oct-2-enoyl-[acp]. (3R)-3-Hydroxyoctanoyl-[acyl-carrier protein] <=> trans-Oct-2-enoyl-[acp] + H2O (R04537, EC 2.3.1.85). Catalysed by fatty acid synthase, animal type: FASN1, FASN3, 115450916, 115450927, 115450926, 115444304, 115444306.
Step 12: trans-Oct-2-enoyl-[acp] <=> Octanoyl-[acp]. Octanoyl-[acp] + NADP+ <=> trans-Oct-2-enoyl-[acp] + NADPH + H+ (R04959, EC 2.3.1.85, 1.3.1.-). Catalysed by fatty acid synthase, animal type: FASN1, FASN3, 115450916, 115450927, 115450926, 115444304, 115444306; mitochondrial enoyl-[acyl-carrier protein] reductase / trans-2-enoyl-CoA reductase: 115455812.
Step 13: Octanoyl-[acp] + Malonyl-[acyl-carrier protein] => 3-Oxodecanoyl-[acp]. Octanoyl-[acp] + Malonyl-[acyl-carrier protein] <=> 3-Oxodecanoyl-[acp] + CO2 + Acyl-carrier protein (R04960, EC 2.3.1.179, 2.3.1.85). Catalysed by fatty acid synthase, animal type: FASN1, FASN3, 115450916, 115450927, 115450926, 115444304, 115444306; 3-oxoacyl-[acyl-carrier-protein] synthase II: 115442343.
Step 14: 3-Oxodecanoyl-[acp] <=> (3R)-3-Hydroxydecanoyl-[acyl-carrier protein]. (3R)-3-Hydroxydecanoyl-[acyl-carrier protein] + NADP+ <=> 3-Oxodecanoyl-[acp] + NADPH (R04534, EC 2.3.1.85). Catalysed by fatty acid synthase, animal type: FASN1, FASN3, 115450916, 115450927, 115450926, 115444304, 115444306.
Step 15: (3R)-3-Hydroxydecanoyl-[acyl-carrier protein] <=> trans-Dec-2-enoyl-[acp]. (3R)-3-Hydroxydecanoyl-[acyl-carrier protein] <=> trans-Dec-2-enoyl-[acp] + H2O (R04535, EC 2.3.1.85). Catalysed by fatty acid synthase, animal type: FASN1, FASN3, 115450916, 115450927, 115450926, 115444304, 115444306.
Step 16: trans-Dec-2-enoyl-[acp] <=> Decanoyl-[acp]. Decanoyl-[acp] + NADP+ <=> trans-Dec-2-enoyl-[acp] + NADPH + H+ (R04962, EC 2.3.1.85, 1.3.1.-). Catalysed by fatty acid synthase, animal type: FASN1, FASN3, 115450916, 115450927, 115450926, 115444304, 115444306; mitochondrial enoyl-[acyl-carrier protein] reductase / trans-2-enoyl-CoA reductase: 115455812.
Step 17: Decanoyl-[acp] + Malonyl-[acyl-carrier protein] => 3-Oxododecanoyl-[acp]. Decanoyl-[acp] + Malonyl-[acyl-carrier protein] <=> 3-Oxododecanoyl-[acp] + CO2 + Acyl-carrier protein (R04963, EC 2.3.1.179, 2.3.1.85). Catalysed by fatty acid synthase, animal type: FASN1, FASN3, 115450916, 115450927, 115450926, 115444304, 115444306; 3-oxoacyl-[acyl-carrier-protein] synthase II: 115442343.
Step 18: 3-Oxododecanoyl-[acp] <=> (3R)-3-Hydroxydodecanoyl-[acyl-carrier protein]. (3R)-3-Hydroxydodecanoyl-[acyl-carrier protein] + NADP+ <=> 3-Oxododecanoyl-[acp] + NADPH + H+ (R04964, EC 2.3.1.85). Catalysed by fatty acid synthase, animal type: FASN1, FASN3, 115450916, 115450927, 115450926, 115444304, 115444306.
Step 19: (3R)-3-Hydroxydodecanoyl-[acyl-carrier protein] <=> trans-Dodec-2-enoyl-[acp]. (3R)-3-Hydroxydodecanoyl-[acyl-carrier protein] <=> trans-Dodec-2-enoyl-[acp] + H2O (R04965, EC 2.3.1.85). Catalysed by fatty acid synthase, animal type: FASN1, FASN3, 115450916, 115450927, 115450926, 115444304, 115444306.
Step 20: trans-Dodec-2-enoyl-[acp] <=> Dodecanoyl-[acyl-carrier protein]. Dodecanoyl-[acyl-carrier protein] + NADP+ <=> trans-Dodec-2-enoyl-[acp] + NADPH + H+ (R04725, EC 2.3.1.85, 1.3.1.-). Catalysed by fatty acid synthase, animal type: FASN1, FASN3, 115450916, 115450927, 115450926, 115444304, 115444306; mitochondrial enoyl-[acyl-carrier protein] reductase / trans-2-enoyl-CoA reductase: 115455812.
Step 21: Dodecanoyl-[acyl-carrier protein] + Malonyl-[acyl-carrier protein] => 3-Oxotetradecanoyl-[acp]. Dodecanoyl-[acyl-carrier protein] + Malonyl-[acyl-carrier protein] <=> 3-Oxotetradecanoyl-[acp] + CO2 + Acyl-carrier protein (R04726, EC 2.3.1.179, 2.3.1.85). Catalysed by fatty acid synthase, animal type: FASN1, FASN3, 115450916, 115450927, 115450926, 115444304, 115444306; 3-oxoacyl-[acyl-carrier-protein] synthase II: 115442343.
Step 22: 3-Oxotetradecanoyl-[acp] <=> (3R)-3-Hydroxytetradecanoyl-[acyl-carrier protein]. (3R)-3-Hydroxytetradecanoyl-[acyl-carrier protein] + NADP+ <=> 3-Oxotetradecanoyl-[acp] + NADPH + H+ (R04566, EC 2.3.1.85). Catalysed by fatty acid synthase, animal type: FASN1, FASN3, 115450916, 115450927, 115450926, 115444304, 115444306.
Step 23: (3R)-3-Hydroxytetradecanoyl-[acyl-carrier protein] <=> trans-Tetradec-2-enoyl-[acp]. (3R)-3-Hydroxytetradecanoyl-[acyl-carrier protein] <=> trans-Tetradec-2-enoyl-[acp] + H2O (R04568, EC 2.3.1.85). Catalysed by fatty acid synthase, animal type: FASN1, FASN3, 115450916, 115450927, 115450926, 115444304, 115444306.
Step 24: trans-Tetradec-2-enoyl-[acp] <=> Tetradecanoyl-[acp]. Tetradecanoyl-[acp] + NADP+ <=> trans-Tetradec-2-enoyl-[acp] + NADPH + H+ (R04967, EC 2.3.1.85, 1.3.1.-). Catalysed by fatty acid synthase, animal type: FASN1, FASN3, 115450916, 115450927, 115450926, 115444304, 115444306; mitochondrial enoyl-[acyl-carrier protein] reductase / trans-2-enoyl-CoA reductase: 115455812.
Step 25: Tetradecanoyl-[acp] + Malonyl-[acyl-carrier protein] => 3-Oxohexadecanoyl-[acp]. Tetradecanoyl-[acp] + Malonyl-[acyl-carrier protein] <=> 3-Oxohexadecanoyl-[acp] + CO2 + Acyl-carrier protein (R04968, EC 2.3.1.179, 2.3.1.85). Catalysed by fatty acid synthase, animal type: FASN1, FASN3, 115450916, 115450927, 115450926, 115444304, 115444306; 3-oxoacyl-[acyl-carrier-protein] synthase II: 115442343.
Step 26: 3-Oxohexadecanoyl-[acp] <=> (3R)-3-Hydroxypalmitoyl-[acyl-carrier protein]. (3R)-3-Hydroxypalmitoyl-[acyl-carrier protein] + NADP+ <=> 3-Oxohexadecanoyl-[acp] + NADPH + H+ (R04543, EC 2.3.1.85). Catalysed by fatty acid synthase, animal type: FASN1, FASN3, 115450916, 115450927, 115450926, 115444304, 115444306.
Step 27: (3R)-3-Hydroxypalmitoyl-[acyl-carrier protein] <=> trans-Hexadec-2-enoyl-[acp]. (3R)-3-Hydroxypalmitoyl-[acyl-carrier protein] <=> trans-Hexadec-2-enoyl-[acp] + H2O (R04544, EC 2.3.1.85). Catalysed by fatty acid synthase, animal type: FASN1, FASN3, 115450916, 115450927, 115450926, 115444304, 115444306.
Step 28: trans-Hexadec-2-enoyl-[acp] <=> Hexadecanoyl-[acp]. Hexadecanoyl-[acp] + NADP+ <=> trans-Hexadec-2-enoyl-[acp] + NADPH + H+ (R04970, EC 2.3.1.85, 1.3.1.-). Catalysed by fatty acid synthase, animal type: FASN1, FASN3, 115450916, 115450927, 115450926, 115444304, 115444306; mitochondrial enoyl-[acyl-carrier protein] reductase / trans-2-enoyl-CoA reductase: 115455812.

## Reaction sequence 2
Step 1: Acetyl-CoA <=> Malonyl-CoA. ATP + Acetyl-CoA + HCO3- <=> ADP + Orthophosphate + Malonyl-CoA (R00742, EC 6.4.1.2). Catalysed by acetyl-CoA carboxylase / biotin carboxylase 1: ACC (115446363).
Step 2: Malonyl-CoA => Malonyl-[acyl-carrier protein]. Malonyl-CoA + Acyl-carrier protein <=> CoA + Malonyl-[acyl-carrier protein] (R01626, EC 2.3.1.39, 2.3.1.85). Catalysed by [acyl-carrier-protein] S-malonyltransferase: 119188560, 115450548, 119193446; fatty acid synthase, animal type: FASN1, FASN3, 115450916, 115450927, 115450926, 115444304, 115444306.
Step 3: From the substrate of step 1: Acetyl-CoA => Acetyl-[acyl-carrier protein]. Acetyl-CoA + Acyl-carrier protein <=> CoA + Acetyl-[acyl-carrier protein] (R01624, EC 2.3.1.85). Catalysed by fatty acid synthase, animal type: FASN1, FASN3, 115450916, 115450927, 115450926, 115444304, 115444306.
Step 4: Acetyl-[acyl-carrier protein] + Malonyl-[acyl-carrier protein] => Acetoacetyl-[acp]. Reaction R04355 (FASN1, FASN3, 115450916, 115450927, 115450926, 115444304, 115444306, 115442343), as in step 1 of reaction sequence 1.

## Further reactions
- Hexadecanoic acid => Palmitoyl-CoA. ATP + Hexadecanoic acid + CoA <=> AMP + Palmitoyl-CoA + Diphosphate (R01280, EC 6.2.1.3). Catalysed by long-chain-fatty-acid---CoA ligase: 115448298, Acsl (115443662); long-chain-fatty-acid---CoA ligase: bgm (115449538).
- Acyl-[acyl-carrier protein] + Malonyl-[acyl-carrier protein] => 3-Oxoacyl-[acyl-carrier protein]. Acyl-[acyl-carrier protein] + Malonyl-[acyl-carrier protein] <=> 3-Oxoacyl-[acyl-carrier protein] + CO2 + Acyl-carrier protein (R02768, EC 2.3.1.179). Catalysed by 3-oxoacyl-[acyl-carrier-protein] synthase II: 115442343.
- trans-2,3-Dehydroacyl-[acyl-carrier protein] <=> Acyl-[acyl-carrier protein]. Acyl-[acyl-carrier protein] + NADP+ <=> trans-2,3-Dehydroacyl-[acyl-carrier protein] + NADPH + H+ (R01404, EC 1.3.1.-). Catalysed by fatty acid synthase, animal type: FASN1, FASN3, 115450916, 115450927, 115450926, 115444304, 115444306; mitochondrial enoyl-[acyl-carrier protein] reductase / trans-2-enoyl-CoA reductase: 115455812.
- Hexadecanoyl-[acp] + Malonyl-[acyl-carrier protein] => 3-Oxostearoyl-[acp]. Hexadecanoyl-[acp] + Malonyl-[acyl-carrier protein] <=> 3-Oxostearoyl-[acp] + Acyl-carrier protein + CO2 (R07762, EC 2.3.1.179). Catalysed by 3-oxoacyl-[acyl-carrier-protein] synthase II: 115442343.
- Tetradecanoyl-[acp] => Tetradecanoic acid. Tetradecanoyl-[acp] + H2O <=> Acyl-carrier protein + Tetradecanoic acid (R08159, EC 3.1.2.14). Catalysed by fatty acid synthase, animal type: FASN1, FASN3, 115450916, 115450927, 115450926, 115444304, 115444306.
- Hexadecanoyl-[acp] => Hexadecanoic acid. Hexadecanoyl-[acp] + H2O <=> Acyl-carrier protein + Hexadecanoic acid (R01706, EC 2.3.1.85). Catalysed by fatty acid synthase, animal type: FASN1, FASN3, 115450916, 115450927, 115450926, 115444304, 115444306.
- Malonyl-CoA + Acetyl-CoA => Long-chain fatty acid. Acetyl-CoA + n Malonyl-CoA + 2n NADPH + 2n H+ <=> Long-chain fatty acid + n CO2 + 2n NADP+ + (n+1) CoA + n H2O (R05188, EC 2.3.1.85). Catalysed by fatty acid synthase, animal type: FASN1, FASN3, 115450916, 115450927, 115450926, 115444304, 115444306.
- Long-chain fatty acid => Long-chain acyl-CoA. ATP + Long-chain fatty acid + CoA <=> AMP + Diphosphate + Long-chain acyl-CoA (R00390, EC 6.2.1.3). Catalysed by long-chain-fatty-acid---CoA ligase: 115448298, Acsl; long-chain-fatty-acid---CoA ligase: bgm.
- Malonate => Malonyl-CoA. ATP + Malonate + CoA <=> AMP + Diphosphate + Malonyl-CoA (R12300, EC 6.2.1.76, 6.2.1.-). Catalysed by malonyl-CoA/methylmalonyl-CoA synthetase: 115443005, Acsf3 (119190472).

## Other genes on the map
- ND-ACP (115446569): acyl carrier protein, mitochondrial isoform X1 [K03955]
- 119190979: LOW QUALITY PROTEIN: estradiol 17-beta-dehydrogenase 8-like [K13370; EC 1.1.1.62, 1.1.1.239]
- 115452761: estradiol 17-beta-dehydrogenase 8 [K13370; EC 1.1.1.62, 1.1.1.239]

Name of this pathway: Fatty acid biosynthesis - Manduca sexta (tobacco hornworm)
KEGG pathway msex00061
Class: Metabolism > Lipid metabolism

## Modules complete in this genome
- beta-Oxidation, acyl-CoA synthesis (M00086)
- Fatty acid biosynthesis, initiation (M00082)
- Fatty acid biosynthesis, elongation (M00083)
